Organism: Bradyrhizobium lablabi. Proteins placed by automatic annotation (unreviewed entries).

Sub-pathway: heme A from heme O
Step 1 of 1: heme a synthase (EC 1.17.99.9). Genes: ctaA (CQ14_22445, A0A0R3MVD9), ctaA (SAMN05444159_7202, A0A1M7ELJ9)
  Fe(II)-heme o + 2 A + H2O = Fe(II)-heme a + 2 AH2 [RHEA:63388]

Pathway: heme A biosynthesis (porphyrin-containing compound metabolism) in Bradyrhizobium lablabi.
